MapMan bin: Protein biosynthesis > translation initiation > Pre-Initiation Complex (PIC) module > eIF3 mRNA-to-PIC binding complex > component eIF3i
Species: Physcomitrium patens
Database: MapMan bin assignment (PLAZA 5.0)
Identifier: 17.4.1.3.9
Parent bin: Protein biosynthesis > translation initiation > Pre-Initiation Complex (PIC) module > eIF3 mRNA-to-PIC binding complex

Genes assigned to this bin (3):
- LOC112294554 (eukaryotic translation initiation factor 3 subunit I)
- LOC112281122 (eukaryotic translation initiation factor 3 subunit I)
- LOC112291926 (eukaryotic translation initiation factor 3 subunit I)
